Organism: Triticum turgidum
Source: MapMan bin assignment (PLAZA 5.0)

Component STN1 (4):
TRITD3Av1G266070 TRITD3Av1G266090 TRITD3Av1G266140 TRITD3Bv1G260280

Component TEN1 (4):
TRITD1Av1G226540, TRITD1Bv1G224660, TRITD2Av1G134160, TRITD2Bv1G125450

Component CTC1 (1):
TRITD5Bv1G119680

MapMan bin: Cell cycle organisation > DNA replication > telomere replication > telomere integrity maintenance complex
Identifier: 13.2.5.2
Parent bin: Cell cycle organisation > DNA replication > telomere replication
Child terms with annotated genes: Cell cycle organisation > DNA replication > telomere replication > telomere integrity maintenance complex > component STN1 (4); Cell cycle organisation > DNA replication > telomere replication > telomere integrity maintenance complex > component TEN1 (4); Cell cycle organisation > DNA replication > telomere replication > telomere integrity maintenance complex > component CTC1 (1)
